Organism: Mycobacterium uberis. Proteins placed by automatic annotation (unreviewed entries).

Member: ribonucleoside-diphosphate reductase (EC 1.17.4.1). Genes: MUBE_08575 (A0A3E1HGD5), MUBE_08590 (A0A3E1HGR6)
  a 2'-deoxyribonucleoside 5'-diphosphate + [thioredoxin]-disulfide + H2O = a ribonucleoside 5'-diphosphate + [thioredoxin]-dithiol [RHEA:23252]

Pathway: DNA replication (genetic information processing) in Mycobacterium uberis.
